A KEGG organism pathway
Organism: Tumebacillus avium (Prokaryotes > Bacteria > Bacilli > Tumebacillus)
Projected from a reference pathway through KEGG orthologs, so not all of it need apply to this organism.

[Reactions]
  Anthraniloyl-CoA => 2-Methylquinolin-4-ol. Anthraniloyl-CoA + 2 Malonyl-CoA <=> 2-Methylquinolin-4-ol + 3 CO2 + 3 CoA (R12049, EC 2.3.1.-). Catalysed by acyl carrier protein: CBW65_16625.
  Phosphoenolpyruvate <=> 3-Phosphonopyruvate (R00661, EC 5.4.2.9). Catalysed by phosphoenolpyruvate phosphomutase: CBW65_17945.
  O-Phospho-L-serine => N-[(2S)-2-Amino-2-carboxyethyl]-L-glutamate. O-Phospho-L-serine + L-Glutamate <=> N-[(2S)-2-Amino-2-carboxyethyl]-L-glutamate + Orthophosphate (R11705, EC 2.5.1.140). Catalysed by N-(2-amino-2-carboxyethyl)-L-glutamate synthase: CBW65_11395.
  N-[(2S)-2-Amino-2-carboxyethyl]-L-glutamate => L-2,3-Diaminopropanoate. N-[(2S)-2-Amino-2-carboxyethyl]-L-glutamate + NAD+ + H2O <=> 2-Oxoglutarate + L-2,3-Diaminopropanoate + NADH + H+ (R11655, EC 1.5.1.51). Catalysed by N-[(2S)-2-amino-2-carboxyethyl]-L-glutamate dehydrogenase: CBW65_11390.

The pathway described above: Biosynthesis of various antibiotics - Tumebacillus avium
KEGG pathway tum00998
Class: Metabolism > Biosynthesis of other secondary metabolites
